A KEGG organism pathway
Organism: Micromonospora maris (Prokaryotes > Bacteria > Actinomycetota > Micromonospora)
Genes are placed on KEGG's reference pathway by orthology. The organism may not use every step.

[Reactions]
- OPC8-CoA => trans-2-Enoyl-OPC8-CoA. OPC8-CoA + FAD <=> trans-2-Enoyl-OPC8-CoA + FADH2 (R07888, EC 1.3.3.6). Catalysed by acyl-CoA oxidase: VAB18032_15120.
- 3-Oxo-OPC8-CoA => OPC6-CoA. OPC6-CoA + Acetyl-CoA <=> CoA + 3-Oxo-OPC8-CoA (R07891, EC 2.3.1.16). Catalysed by acetyl-CoA acyltransferase: VAB18032_03885, VAB18032_07130, VAB18032_12715.
- OPC6-CoA => trans-2-Enoyl-OPC6-CoA. OPC6-CoA + FAD <=> trans-2-Enoyl-OPC6-CoA + FADH2 (R07892, EC 1.3.3.6). Catalysed by acyl-CoA oxidase: VAB18032_15120.
- 3-Oxo-OPC6-CoA => OPC4-CoA. OPC4-CoA + Acetyl-CoA <=> CoA + 3-Oxo-OPC6-CoA (R07895, EC 2.3.1.16). Catalysed by acetyl-CoA acyltransferase: VAB18032_03885, VAB18032_07130, VAB18032_12715.
- OPC4-CoA => trans-2-Enoyl-OPC4-CoA. OPC4-CoA + FAD <=> trans-2-Enoyl-OPC4-CoA + FADH2 (R07896, EC 1.3.3.6). Catalysed by acyl-CoA oxidase: VAB18032_15120.
- 3-Oxo-OPC4-CoA => (+)-7-Isojasmonic acid CoA. (+)-7-Isojasmonic acid CoA + Acetyl-CoA <=> CoA + 3-Oxo-OPC4-CoA (R07899, EC 2.3.1.16). Catalysed by acetyl-CoA acyltransferase: VAB18032_03885, VAB18032_07130, VAB18032_12715.

[Compounds on the reference map, across all species]
Phosphatidylcholine; Dimethylallyl diphosphate; (9S,13S,15Z)-12-Oxophyto-10,15-dienoate; (9Z,15Z)-(13S)-12,13-Epoxyoctadeca-9,11,15-trienoic acid; (9S,13S,15Z)-12-Oxo-10,11-dihydrophyto-15-enoate; 13(S)-HPOT; (9Z,12Z,15Z)-Octadecatrienoic acid; Pyrethrin I; Jasmone; (-)-Jasmonic acid; 3-Hexenol; Chrysanthemic acid; Cinerin I; Cinerin II; Pyrethrin II; Methyl jasmonate; Stearidonic acid; Traumatic acid; Traumatin; 3-Hexenal; 12-Oxo-9(Z)-dodecenoic acid; 13(S)-HOT; (+)-7-Isojasmonic acid; (+)-7-Isomethyljasmonate; Etherolenic acid; Colnelenic acid; 9(S)-HPOT; 9-Oxononanoic acid; 3,6-Nonadienal; 9,10-EOT; 10-OPDA; 9(S)-HOT; OPC8-CoA; trans-2-Enoyl-OPC8-CoA; 3-Oxo-OPC8-CoA; OPC6-CoA; trans-2-Enoyl-OPC6-CoA; 3-Oxo-OPC6-CoA; OPC4-CoA; trans-2-Enoyl-OPC4-CoA; 3-Oxo-OPC4-CoA; (+)-7-Isojasmonic acid CoA; 2(R)-HPOT; 2(R)-HOT; Heptadecatrienal; Norlinolenic acid; Volicitin; 17-Hydroxylinolenic acid; Jasmolin I; Jasmolin II; Chrysanthemol; Chrysanthemyl diphosphate; (3Z)-Hex-3-en-1-yl acetate; 9-Hydroxy-12-oxo-10(E),15(Z)-octadecadienoic acid; 9-Hydroxy-12-oxo-15(Z)-octadecenoic acid; iso-12-OPDA; 3,7-Didehydrojasmonate; (Z,S)-Jasmolone; Pyrethrolone; (Z,S)-Cinerolone; Chrysanthemal; Chrysanthemoyl-CoA; 10-Carboxychrysanthemol; 10-Carboxychrysanthemal; 10-Carboxychrysanthemic acid; Pyrethric acid; Pyrethroyl-CoA

Name of this pathway: alpha-Linolenic acid metabolism - Micromonospora maris
KEGG pathway vma00592
Class: Metabolism > Lipid metabolism

[Related pathways]
- Terpenoid backbone biosynthesis
